Organism: Xylanibacter rarus. Proteins placed by automatic annotation (unreviewed entries).

Sub-pathway: L-histidine from 5-phospho-alpha-D-ribose 1-diphosphate
Step 7 of 9: histidinol-phosphate transaminase (EC 2.6.1.9). Genes: hisC (ACU52_05125, A0A8E1QYE1)
  L-histidinol phosphate + 2-oxoglutarate = 3-(imidazol-4-yl)-2-oxopropyl phosphate + L-glutamate [RHEA:23744]

Pathway: L-histidine biosynthesis (amino-acid biosynthesis) in Xylanibacter rarus.
